Organism: Raphanus sativus
Source: PlantRegMap (part 2 of 2)
Method: promoter motif matches that lie in conserved elements or pass the FunTFBS conservation filter

Targets with a motif in a conserved element, continued:
Rsa1.0_00505.1_g00010.1, Rsa1.0_00505.1_g00017.1, Rsa1.0_00506.1_g00003.1, Rsa1.0_00507.1_g00004.1, Rsa1.0_00507.1_g00008.1, Rsa1.0_00507.1_g00009.1, Rsa1.0_00509.1_g00001.1, Rsa1.0_00509.1_g00008.1, Rsa1.0_00510.1_g00009.1, Rsa1.0_00512.1_g00005.1, Rsa1.0_00518.1_g00014.1, Rsa1.0_00519.1_g00007.1, Rsa1.0_00522.1_g00019.1, Rsa1.0_00524.1_g00006.1, Rsa1.0_00524.1_g00009.1, Rsa1.0_00524.1_g00022.1, Rsa1.0_00525.1_g00002.1, Rsa1.0_00525.1_g00017.1, Rsa1.0_00526.1_g00011.1, Rsa1.0_00530.1_g00003.1, Rsa1.0_00538.1_g00017.1, Rsa1.0_00541.1_g00006.1, Rsa1.0_00542.1_g00006.1, Rsa1.0_00542.1_g00007.1, Rsa1.0_00542.1_g00008.1,
Rsa1.0_00543.1_g00013.1, Rsa1.0_00543.1_g00014.1, Rsa1.0_00544.1_g00007.1, Rsa1.0_00545.1_g00009.1, Rsa1.0_00545.1_g00010.1, Rsa1.0_00546.1_g00020.1, Rsa1.0_00549.1_g00003.1, Rsa1.0_00549.1_g00007.1, Rsa1.0_00549.1_g00012.1, Rsa1.0_00550.1_g00013.1, Rsa1.0_00550.1_g00014.1, Rsa1.0_00551.1_g00006.1, Rsa1.0_00551.1_g00007.1, Rsa1.0_00552.1_g00001.1, Rsa1.0_00553.1_g00006.1, Rsa1.0_00553.1_g00009.1, Rsa1.0_00556.1_g00012.1, Rsa1.0_00556.1_g00013.1, Rsa1.0_00556.1_g00026.1, Rsa1.0_00570.1_g00002.1, Rsa1.0_00575.1_g00006.1, Rsa1.0_00576.1_g00001.1, Rsa1.0_00576.1_g00013.1, Rsa1.0_00576.1_g00015.1, Rsa1.0_00577.1_g00024.1,
Rsa1.0_00577.1_g00025.1, Rsa1.0_00580.1_g00009.1, Rsa1.0_00582.1_g00007.1, Rsa1.0_00589.1_g00018.1, Rsa1.0_00591.1_g00004.1, Rsa1.0_00592.1_g00003.1, Rsa1.0_00592.1_g00012.1, Rsa1.0_00596.1_g00007.1, Rsa1.0_00596.1_g00017.1, Rsa1.0_00601.1_g00009.1, Rsa1.0_00602.1_g00013.1, Rsa1.0_00604.1_g00009.1, Rsa1.0_00604.1_g00010.1, Rsa1.0_00608.1_g00017.1, Rsa1.0_00611.1_g00004.1, Rsa1.0_00611.1_g00005.1, Rsa1.0_00617.1_g00010.1, Rsa1.0_00620.1_g00002.1, Rsa1.0_00623.1_g00008.1, Rsa1.0_00626.1_g00003.1, Rsa1.0_00627.1_g00004.1, Rsa1.0_00627.1_g00005.1, Rsa1.0_00627.1_g00008.1, Rsa1.0_00628.1_g00025.1, Rsa1.0_00629.1_g00011.1,
Rsa1.0_00630.1_g00010.1, Rsa1.0_00632.1_g00023.1, Rsa1.0_00635.1_g00003.1, Rsa1.0_00635.1_g00004.1, Rsa1.0_00635.1_g00006.1, Rsa1.0_00638.1_g00009.1, Rsa1.0_00642.1_g00017.1, Rsa1.0_00642.1_g00018.1, Rsa1.0_00642.1_g00023.1, Rsa1.0_00646.1_g00004.1, Rsa1.0_00646.1_g00005.1, Rsa1.0_00649.1_g00004.1, Rsa1.0_00651.1_g00008.1, Rsa1.0_00651.1_g00014.1, Rsa1.0_00654.1_g00012.1, Rsa1.0_00655.1_g00015.1, Rsa1.0_00658.1_g00004.1, Rsa1.0_00674.1_g00006.1, Rsa1.0_00674.1_g00012.1, Rsa1.0_00675.1_g00010.1, Rsa1.0_00676.1_g00006.1, Rsa1.0_00678.1_g00020.1, Rsa1.0_00679.1_g00014.1, Rsa1.0_00679.1_g00015.1, Rsa1.0_00687.1_g00008.1,
Rsa1.0_00688.1_g00010.1, Rsa1.0_00688.1_g00013.1, Rsa1.0_00689.1_g00006.1, Rsa1.0_00689.1_g00007.1, Rsa1.0_00690.1_g00002.1, Rsa1.0_00697.1_g00005.1, Rsa1.0_00699.1_g00001.1, Rsa1.0_00705.1_g00003.1, Rsa1.0_00706.1_g00015.1, Rsa1.0_00706.1_g00019.1, Rsa1.0_00706.1_g00020.1, Rsa1.0_00706.1_g00025.1, Rsa1.0_00707.1_g00027.1, Rsa1.0_00708.1_g00003.1, Rsa1.0_00708.1_g00004.1, Rsa1.0_00715.1_g00011.1, Rsa1.0_00727.1_g00003.1, Rsa1.0_00728.1_g00007.1, Rsa1.0_00732.1_g00014.1, Rsa1.0_00734.1_g00007.1, Rsa1.0_00741.1_g00005.1, Rsa1.0_00741.1_g00011.1, Rsa1.0_00743.1_g00004.1, Rsa1.0_00744.1_g00012.1, Rsa1.0_00745.1_g00007.1,
Rsa1.0_00748.1_g00017.1, Rsa1.0_00748.1_g00018.1, Rsa1.0_00753.1_g00006.1, Rsa1.0_00758.1_g00004.1, Rsa1.0_00758.1_g00005.1, Rsa1.0_00759.1_g00008.1, Rsa1.0_00762.1_g00008.1, Rsa1.0_00773.1_g00003.1, Rsa1.0_00773.1_g00004.1, Rsa1.0_00777.1_g00007.1, Rsa1.0_00778.1_g00011.1, Rsa1.0_00778.1_g00014.1, Rsa1.0_00779.1_g00003.1, Rsa1.0_00782.1_g00006.1, Rsa1.0_00782.1_g00014.1, Rsa1.0_00796.1_g00013.1, Rsa1.0_00798.1_g00009.1, Rsa1.0_00806.1_g00006.1, Rsa1.0_00807.1_g00004.1, Rsa1.0_00810.1_g00003.1, Rsa1.0_00814.1_g00001.1, Rsa1.0_00816.1_g00037.1, Rsa1.0_00821.1_g00011.1, Rsa1.0_00821.1_g00012.1, Rsa1.0_00826.1_g00014.1,
Rsa1.0_00826.1_g00015.1, Rsa1.0_00833.1_g00001.1, Rsa1.0_00838.1_g00008.1, Rsa1.0_00842.1_g00007.1, Rsa1.0_00845.1_g00010.1, Rsa1.0_00853.1_g00001.1, Rsa1.0_00858.1_g00006.1, Rsa1.0_00860.1_g00009.1, Rsa1.0_00866.1_g00007.1, Rsa1.0_00866.1_g00011.1, Rsa1.0_00867.1_g00012.1, Rsa1.0_00868.1_g00008.1, Rsa1.0_00869.1_g00009.1, Rsa1.0_00871.1_g00004.1, Rsa1.0_00873.1_g00003.1, Rsa1.0_00873.1_g00006.1, Rsa1.0_00874.1_g00011.1, Rsa1.0_00876.1_g00008.1, Rsa1.0_00877.1_g00005.1, Rsa1.0_00882.1_g00011.1, Rsa1.0_00883.1_g00015.1, Rsa1.0_00888.1_g00013.1, Rsa1.0_00890.1_g00018.1, Rsa1.0_00891.1_g00002.1, Rsa1.0_00896.1_g00001.1,
Rsa1.0_00898.1_g00013.1, Rsa1.0_00898.1_g00015.1, Rsa1.0_00899.1_g00007.1, Rsa1.0_00907.1_g00001.1, Rsa1.0_00907.1_g00004.1, Rsa1.0_00907.1_g00005.1, Rsa1.0_00910.1_g00008.1, Rsa1.0_00910.1_g00009.1, Rsa1.0_00911.1_g00004.1, Rsa1.0_00911.1_g00006.1, Rsa1.0_00913.1_g00001.1, Rsa1.0_00914.1_g00012.1, Rsa1.0_00915.1_g00006.1, Rsa1.0_00915.1_g00007.1, Rsa1.0_00915.1_g00011.1, Rsa1.0_00916.1_g00006.1, Rsa1.0_00920.1_g00006.1, Rsa1.0_00920.1_g00012.1, Rsa1.0_00920.1_g00017.1, Rsa1.0_00920.1_g00027.1, Rsa1.0_00926.1_g00017.1, Rsa1.0_00928.1_g00012.1, Rsa1.0_00933.1_g00004.1, Rsa1.0_00939.1_g00016.1, Rsa1.0_00940.1_g00002.1,
Rsa1.0_00945.1_g00006.1, Rsa1.0_00947.1_g00009.1, Rsa1.0_00952.1_g00001.1, Rsa1.0_00955.1_g00006.1, Rsa1.0_00955.1_g00007.1, Rsa1.0_00960.1_g00001.1, Rsa1.0_00961.1_g00006.1, Rsa1.0_00964.1_g00016.1, Rsa1.0_00966.1_g00008.1, Rsa1.0_00980.1_g00003.1, Rsa1.0_01001.1_g00003.1, Rsa1.0_01001.1_g00004.1, Rsa1.0_01001.1_g00008.1, Rsa1.0_01012.1_g00008.1, Rsa1.0_01016.1_g00009.1, Rsa1.0_01022.1_g00009.1, Rsa1.0_01023.1_g00002.1, Rsa1.0_01023.1_g00003.1, Rsa1.0_01023.1_g00009.1, Rsa1.0_01029.1_g00010.1, Rsa1.0_01043.1_g00003.1, Rsa1.0_01044.1_g00002.1, Rsa1.0_01046.1_g00011.1, Rsa1.0_01047.1_g00007.1, Rsa1.0_01051.1_g00002.1,
Rsa1.0_01076.1_g00009.1, Rsa1.0_01081.1_g00003.1, Rsa1.0_01084.1_g00001.1, Rsa1.0_01086.1_g00001.1, Rsa1.0_01086.1_g00005.1, Rsa1.0_01092.1_g00013.1, Rsa1.0_01095.1_g00006.1, Rsa1.0_01097.1_g00009.1, Rsa1.0_01100.1_g00001.1, Rsa1.0_01100.1_g00002.1, Rsa1.0_01105.1_g00010.1, Rsa1.0_01112.1_g00002.1, Rsa1.0_01118.1_g00003.1, Rsa1.0_01126.1_g00005.1, Rsa1.0_01130.1_g00004.1, Rsa1.0_01133.1_g00001.1, Rsa1.0_01136.1_g00003.1, Rsa1.0_01137.1_g00007.1, Rsa1.0_01143.1_g00007.1, Rsa1.0_01144.1_g00004.1, Rsa1.0_01148.1_g00008.1, Rsa1.0_01148.1_g00010.1, Rsa1.0_01149.1_g00013.1, Rsa1.0_01156.1_g00004.1, Rsa1.0_01161.1_g00008.1,
Rsa1.0_01166.1_g00005.1, Rsa1.0_01173.1_g00007.1, Rsa1.0_01175.1_g00005.1, Rsa1.0_01182.1_g00002.1, Rsa1.0_01183.1_g00005.1, Rsa1.0_01186.1_g00004.1, Rsa1.0_01195.1_g00005.1, Rsa1.0_01197.1_g00007.1, Rsa1.0_01204.1_g00008.1, Rsa1.0_01206.1_g00005.1, Rsa1.0_01206.1_g00011.1, Rsa1.0_01207.1_g00005.1, Rsa1.0_01213.1_g00005.1, Rsa1.0_01215.1_g00006.1, Rsa1.0_01218.1_g00003.1, Rsa1.0_01233.1_g00003.1, Rsa1.0_01234.1_g00008.1, Rsa1.0_01234.1_g00009.1, Rsa1.0_01235.1_g00005.1, Rsa1.0_01237.1_g00005.1, Rsa1.0_01244.1_g00005.1, Rsa1.0_01278.1_g00004.1, Rsa1.0_01280.1_g00007.1, Rsa1.0_01285.1_g00015.1, Rsa1.0_01292.1_g00004.1,
Rsa1.0_01296.1_g00011.1, Rsa1.0_01313.1_g00002.1, Rsa1.0_01323.1_g00005.1, Rsa1.0_01330.1_g00009.1, Rsa1.0_01336.1_g00009.1, Rsa1.0_01340.1_g00007.1, Rsa1.0_01349.1_g00002.1, Rsa1.0_01349.1_g00004.1, Rsa1.0_01352.1_g00001.1, Rsa1.0_01352.1_g00002.1, Rsa1.0_01352.1_g00004.1, Rsa1.0_01352.1_g00006.1, Rsa1.0_01352.1_g00012.1, Rsa1.0_01357.1_g00009.1, Rsa1.0_01357.1_g00010.1, Rsa1.0_01360.1_g00011.1, Rsa1.0_01361.1_g00004.1, Rsa1.0_01369.1_g00002.1, Rsa1.0_01390.1_g00004.1, Rsa1.0_01396.1_g00003.1, Rsa1.0_01397.1_g00002.1, Rsa1.0_01397.1_g00014.1, Rsa1.0_01407.1_g00002.1, Rsa1.0_01408.1_g00004.1, Rsa1.0_01409.1_g00003.1,
Rsa1.0_01411.1_g00004.1, Rsa1.0_01411.1_g00005.1, Rsa1.0_01419.1_g00008.1, Rsa1.0_01422.1_g00004.1, Rsa1.0_01422.1_g00009.1, Rsa1.0_01425.1_g00004.1, Rsa1.0_01434.1_g00007.1, Rsa1.0_01434.1_g00012.1, Rsa1.0_01440.1_g00009.1, Rsa1.0_01440.1_g00011.1, Rsa1.0_01441.1_g00005.1, Rsa1.0_01442.1_g00006.1, Rsa1.0_01449.1_g00007.1, Rsa1.0_01452.1_g00010.1, Rsa1.0_01463.1_g00003.1, Rsa1.0_01466.1_g00009.1, Rsa1.0_01466.1_g00010.1, Rsa1.0_01472.1_g00008.1, Rsa1.0_01475.1_g00005.1, Rsa1.0_01476.1_g00011.1, Rsa1.0_01478.1_g00001.1, Rsa1.0_01478.1_g00002.1, Rsa1.0_01484.1_g00008.1, Rsa1.0_01484.1_g00009.1, Rsa1.0_01488.1_g00009.1,
Rsa1.0_01492.1_g00008.1, Rsa1.0_01495.1_g00006.1, Rsa1.0_01495.1_g00007.1, Rsa1.0_01495.1_g00008.1, Rsa1.0_01505.1_g00001.1, Rsa1.0_01509.1_g00001.1, Rsa1.0_01509.1_g00004.1, Rsa1.0_01512.1_g00007.1, Rsa1.0_01513.1_g00007.1, Rsa1.0_01522.1_g00010.1, Rsa1.0_01522.1_g00011.1, Rsa1.0_01527.1_g00003.1, Rsa1.0_01527.1_g00006.1, Rsa1.0_01529.1_g00006.1, Rsa1.0_01553.1_g00010.1, Rsa1.0_01559.1_g00010.1, Rsa1.0_01559.1_g00011.1, Rsa1.0_01566.1_g00004.1, Rsa1.0_01568.1_g00002.1, Rsa1.0_01579.1_g00005.1, Rsa1.0_01580.1_g00006.1, Rsa1.0_01587.1_g00005.1, Rsa1.0_01587.1_g00006.1, Rsa1.0_01591.1_g00015.1, Rsa1.0_01595.1_g00003.1,
Rsa1.0_01602.1_g00006.1, Rsa1.0_01602.1_g00007.1, Rsa1.0_01602.1_g00008.1, Rsa1.0_01602.1_g00009.1, Rsa1.0_01605.1_g00005.1, Rsa1.0_01641.1_g00012.1, Rsa1.0_01643.1_g00008.1, Rsa1.0_01648.1_g00007.1, Rsa1.0_01651.1_g00005.1, Rsa1.0_01653.1_g00002.1, Rsa1.0_01661.1_g00004.1, Rsa1.0_01662.1_g00007.1, Rsa1.0_01679.1_g00001.1, Rsa1.0_01693.1_g00002.1, Rsa1.0_01696.1_g00009.1, Rsa1.0_01696.1_g00019.1, Rsa1.0_01701.1_g00009.1, Rsa1.0_01701.1_g00015.1, Rsa1.0_01719.1_g00002.1, Rsa1.0_01719.1_g00003.1, Rsa1.0_01719.1_g00004.1, Rsa1.0_01719.1_g00010.1, Rsa1.0_01720.1_g00005.1, Rsa1.0_01722.1_g00006.1, Rsa1.0_01729.1_g00003.1,
Rsa1.0_01730.1_g00006.1, Rsa1.0_01735.1_g00002.1, Rsa1.0_01749.1_g00002.1, Rsa1.0_01749.1_g00003.1, Rsa1.0_01763.1_g00005.1, Rsa1.0_01763.1_g00007.1, Rsa1.0_01789.1_g00003.1, Rsa1.0_01798.1_g00004.1, Rsa1.0_01800.1_g00001.1, Rsa1.0_01827.1_g00007.1, Rsa1.0_01833.1_g00002.1, Rsa1.0_01834.1_g00006.1, Rsa1.0_01838.1_g00007.1, Rsa1.0_01844.1_g00003.1, Rsa1.0_01844.1_g00004.1, Rsa1.0_01853.1_g00003.1, Rsa1.0_01865.1_g00006.1, Rsa1.0_01865.1_g00008.1, Rsa1.0_01876.1_g00004.1, Rsa1.0_01889.1_g00005.1, Rsa1.0_01899.1_g00006.1, Rsa1.0_01908.1_g00005.1, Rsa1.0_01919.1_g00006.1, Rsa1.0_01923.1_g00001.1, Rsa1.0_01923.1_g00004.1,
Rsa1.0_01923.1_g00008.1, Rsa1.0_01924.1_g00001.1, Rsa1.0_01926.1_g00003.1, Rsa1.0_01926.1_g00004.1, Rsa1.0_01933.1_g00001.1, Rsa1.0_01936.1_g00007.1, Rsa1.0_01938.1_g00001.1, Rsa1.0_01942.1_g00001.1, Rsa1.0_01945.1_g00009.1, Rsa1.0_01949.1_g00001.1, Rsa1.0_01957.1_g00007.1, Rsa1.0_01958.1_g00012.1, Rsa1.0_01960.1_g00003.1, Rsa1.0_01960.1_g00004.1, Rsa1.0_01964.1_g00001.1, Rsa1.0_01966.1_g00008.1, Rsa1.0_01966.1_g00009.1, Rsa1.0_01968.1_g00002.1, Rsa1.0_01969.1_g00005.1, Rsa1.0_01969.1_g00006.1, Rsa1.0_01975.1_g00011.1, Rsa1.0_01976.1_g00005.1, Rsa1.0_01976.1_g00008.1, Rsa1.0_01979.1_g00008.1, Rsa1.0_01985.1_g00004.1,
Rsa1.0_01987.1_g00007.1, Rsa1.0_01991.1_g00003.1, Rsa1.0_01992.1_g00004.1, Rsa1.0_01993.1_g00002.1, Rsa1.0_01997.1_g00013.1, Rsa1.0_01998.1_g00004.1, Rsa1.0_02000.1_g00004.1, Rsa1.0_02000.1_g00005.1, Rsa1.0_02008.1_g00007.1, Rsa1.0_02012.1_g00005.1, Rsa1.0_02027.1_g00003.1, Rsa1.0_02028.1_g00007.1, Rsa1.0_02030.1_g00004.1, Rsa1.0_02030.1_g00010.1, Rsa1.0_02043.1_g00006.1, Rsa1.0_02043.1_g00009.1, Rsa1.0_02043.1_g00012.1, Rsa1.0_02052.1_g00001.1, Rsa1.0_02053.1_g00007.1, Rsa1.0_02064.1_g00006.1, Rsa1.0_02068.1_g00009.1, Rsa1.0_02085.1_g00002.1, Rsa1.0_02092.1_g00004.1, Rsa1.0_02105.1_g00006.1, Rsa1.0_02114.1_g00004.1,
Rsa1.0_02116.1_g00003.1, Rsa1.0_02157.1_g00012.1, Rsa1.0_02173.1_g00007.1, Rsa1.0_02181.1_g00004.1, Rsa1.0_02185.1_g00003.1, Rsa1.0_02196.1_g00005.1, Rsa1.0_02212.1_g00010.1, Rsa1.0_02213.1_g00004.1, Rsa1.0_02220.1_g00003.1, Rsa1.0_02220.1_g00004.1, Rsa1.0_02220.1_g00006.1, Rsa1.0_02224.1_g00002.1, Rsa1.0_02226.1_g00004.1, Rsa1.0_02231.1_g00003.1, Rsa1.0_02236.1_g00004.1, Rsa1.0_02244.1_g00001.1, Rsa1.0_02244.1_g00004.1, Rsa1.0_02259.1_g00006.1, Rsa1.0_02266.1_g00008.1, Rsa1.0_02272.1_g00001.1, Rsa1.0_02295.1_g00005.1, Rsa1.0_02314.1_g00004.1, Rsa1.0_02314.1_g00005.1, Rsa1.0_02319.1_g00006.1, Rsa1.0_02320.1_g00002.1,
Rsa1.0_02324.1_g00003.1, Rsa1.0_02340.1_g00008.1, Rsa1.0_02346.1_g00004.1, Rsa1.0_02350.1_g00004.1, Rsa1.0_02365.1_g00002.1, Rsa1.0_02379.1_g00005.1, Rsa1.0_02389.1_g00006.1, Rsa1.0_02400.1_g00005.1, Rsa1.0_02401.1_g00007.1, Rsa1.0_02424.1_g00004.1, Rsa1.0_02426.1_g00002.1, Rsa1.0_02431.1_g00006.1, Rsa1.0_02432.1_g00006.1, Rsa1.0_02442.1_g00003.1, Rsa1.0_02477.1_g00003.1, Rsa1.0_02492.1_g00003.1, Rsa1.0_02516.1_g00001.1, Rsa1.0_02528.1_g00005.1, Rsa1.0_02533.1_g00003.1, Rsa1.0_02536.1_g00003.1, Rsa1.0_02561.1_g00006.1, Rsa1.0_02564.1_g00005.1, Rsa1.0_02586.1_g00001.1, Rsa1.0_02588.1_g00002.1, Rsa1.0_02588.1_g00003.1,
Rsa1.0_02592.1_g00001.1, Rsa1.0_02593.1_g00007.1, Rsa1.0_02598.1_g00001.1, Rsa1.0_02601.1_g00001.1, Rsa1.0_02622.1_g00003.1, Rsa1.0_02625.1_g00001.1, Rsa1.0_02625.1_g00002.1, Rsa1.0_02628.1_g00001.1, Rsa1.0_02643.1_g00001.1, Rsa1.0_02648.1_g00004.1, Rsa1.0_02648.1_g00008.1, Rsa1.0_02655.1_g00005.1, Rsa1.0_02666.1_g00005.1, Rsa1.0_02672.1_g00003.1, Rsa1.0_02706.1_g00002.1, Rsa1.0_02711.1_g00006.1, Rsa1.0_02715.1_g00007.1, Rsa1.0_02727.1_g00001.1, Rsa1.0_02730.1_g00001.1, Rsa1.0_02753.1_g00001.1, Rsa1.0_02786.1_g00003.1, Rsa1.0_02786.1_g00004.1, Rsa1.0_02791.1_g00004.1, Rsa1.0_02808.1_g00001.1, Rsa1.0_02811.1_g00008.1,
Rsa1.0_02812.1_g00004.1, Rsa1.0_02821.1_g00001.1, Rsa1.0_02834.1_g00004.1, Rsa1.0_02846.1_g00002.1, Rsa1.0_02852.1_g00004.1, Rsa1.0_02867.1_g00003.1, Rsa1.0_02869.1_g00004.1, Rsa1.0_02872.1_g00004.1, Rsa1.0_02896.1_g00004.1, Rsa1.0_02896.1_g00005.1, Rsa1.0_02905.1_g00005.1, Rsa1.0_02910.1_g00005.1, Rsa1.0_02911.1_g00007.1, Rsa1.0_02913.1_g00004.1, Rsa1.0_02922.1_g00001.1, Rsa1.0_02937.1_g00007.1, Rsa1.0_02944.1_g00002.1, Rsa1.0_02955.1_g00004.1, Rsa1.0_02961.1_g00001.1, Rsa1.0_02975.1_g00005.1, Rsa1.0_02985.1_g00005.1, Rsa1.0_02991.1_g00004.1, Rsa1.0_03005.1_g00001.1, Rsa1.0_03019.1_g00004.1, Rsa1.0_03028.1_g00002.1,
Rsa1.0_03029.1_g00004.1, Rsa1.0_03037.1_g00002.1, Rsa1.0_03037.1_g00003.1, Rsa1.0_03072.1_g00002.1, Rsa1.0_03085.1_g00003.1, Rsa1.0_03101.1_g00002.1, Rsa1.0_03113.1_g00003.1, Rsa1.0_03125.1_g00007.1, Rsa1.0_03138.1_g00004.1, Rsa1.0_03138.1_g00005.1, Rsa1.0_03155.1_g00002.1, Rsa1.0_03158.1_g00003.1, Rsa1.0_03165.1_g00004.1, Rsa1.0_03177.1_g00005.1, Rsa1.0_03181.1_g00001.1, Rsa1.0_03190.1_g00004.1, Rsa1.0_03191.1_g00003.1, Rsa1.0_03223.1_g00004.1, Rsa1.0_03246.1_g00004.1, Rsa1.0_03255.1_g00002.1, Rsa1.0_03261.1_g00003.1, Rsa1.0_03271.1_g00003.1, Rsa1.0_03280.1_g00005.1, Rsa1.0_03290.1_g00008.1, Rsa1.0_03292.1_g00002.1,
Rsa1.0_03294.1_g00006.1, Rsa1.0_03316.1_g00002.1, Rsa1.0_03319.1_g00002.1, Rsa1.0_03335.1_g00002.1, Rsa1.0_03350.1_g00003.1, Rsa1.0_03368.1_g00004.1, Rsa1.0_03368.1_g00005.1, Rsa1.0_03376.1_g00003.1, Rsa1.0_03410.1_g00004.1, Rsa1.0_03410.1_g00005.1, Rsa1.0_03413.1_g00002.1, Rsa1.0_03413.1_g00003.1, Rsa1.0_03434.1_g00006.1, Rsa1.0_03461.1_g00002.1, Rsa1.0_03477.1_g00003.1, Rsa1.0_03482.1_g00003.1, Rsa1.0_03490.1_g00001.1, Rsa1.0_03494.1_g00001.1, Rsa1.0_03499.1_g00001.1, Rsa1.0_03521.1_g00008.1, Rsa1.0_03521.1_g00009.1, Rsa1.0_03524.1_g00004.1, Rsa1.0_03524.1_g00005.1, Rsa1.0_03561.1_g00002.1, Rsa1.0_03572.1_g00005.1,
Rsa1.0_03574.1_g00003.1, Rsa1.0_03574.1_g00004.1, Rsa1.0_03594.1_g00004.1, Rsa1.0_03634.1_g00009.1, Rsa1.0_03636.1_g00003.1, Rsa1.0_03649.1_g00001.1, Rsa1.0_03658.1_g00004.1, Rsa1.0_03714.1_g00004.1, Rsa1.0_03724.1_g00002.1, Rsa1.0_03724.1_g00003.1, Rsa1.0_03741.1_g00003.1, Rsa1.0_03756.1_g00003.1, Rsa1.0_03774.1_g00004.1, Rsa1.0_03774.1_g00005.1, Rsa1.0_03790.1_g00002.1, Rsa1.0_03818.1_g00002.1, Rsa1.0_03834.1_g00004.1, Rsa1.0_03842.1_g00003.1, Rsa1.0_03851.1_g00001.1, Rsa1.0_03860.1_g00004.1, Rsa1.0_03865.1_g00004.1, Rsa1.0_03885.1_g00005.1, Rsa1.0_03890.1_g00007.1, Rsa1.0_03892.1_g00001.1, Rsa1.0_03892.1_g00002.1,
Rsa1.0_03900.1_g00001.1, Rsa1.0_03900.1_g00002.1, Rsa1.0_03940.1_g00002.1, Rsa1.0_03950.1_g00001.1, Rsa1.0_03953.1_g00003.1, Rsa1.0_03964.1_g00002.1, Rsa1.0_03984.1_g00002.1, Rsa1.0_03984.1_g00003.1, Rsa1.0_04005.1_g00005.1, Rsa1.0_04007.1_g00002.1, Rsa1.0_04010.1_g00001.1, Rsa1.0_04027.1_g00003.1, Rsa1.0_04033.1_g00002.1, Rsa1.0_04033.1_g00003.1, Rsa1.0_04044.1_g00003.1, Rsa1.0_04062.1_g00004.1, Rsa1.0_04065.1_g00005.1, Rsa1.0_04097.1_g00002.1, Rsa1.0_04107.1_g00001.1, Rsa1.0_04140.1_g00002.1, Rsa1.0_04169.1_g00001.1, Rsa1.0_04184.1_g00002.1, Rsa1.0_04184.1_g00003.1, Rsa1.0_04218.1_g00008.1, Rsa1.0_04220.1_g00002.1,
Rsa1.0_04223.1_g00004.1, Rsa1.0_04238.1_g00003.1, Rsa1.0_04242.1_g00002.1, Rsa1.0_04249.1_g00002.1, Rsa1.0_04249.1_g00003.1, Rsa1.0_04266.1_g00001.1, Rsa1.0_04266.1_g00002.1, Rsa1.0_04279.1_g00001.1, Rsa1.0_04281.1_g00004.1, Rsa1.0_04286.1_g00002.1, Rsa1.0_04295.1_g00002.1, Rsa1.0_04318.1_g00003.1, Rsa1.0_04319.1_g00003.1, Rsa1.0_04369.1_g00004.1, Rsa1.0_04385.1_g00001.1, Rsa1.0_04399.1_g00003.1, Rsa1.0_04405.1_g00003.1, Rsa1.0_04552.1_g00001.1, Rsa1.0_04561.1_g00001.1, Rsa1.0_04573.1_g00004.1, Rsa1.0_04574.1_g00003.1, Rsa1.0_04583.1_g00003.1, Rsa1.0_04599.1_g00003.1, Rsa1.0_04648.1_g00001.1, Rsa1.0_04652.1_g00004.1,
Rsa1.0_04662.1_g00001.1, Rsa1.0_04702.1_g00002.1, Rsa1.0_04744.1_g00001.1, Rsa1.0_04744.1_g00002.1, Rsa1.0_04773.1_g00001.1, Rsa1.0_04776.1_g00003.1, Rsa1.0_04786.1_g00002.1, Rsa1.0_04819.1_g00001.1, Rsa1.0_04849.1_g00004.1, Rsa1.0_04857.1_g00002.1, Rsa1.0_04862.1_g00001.1, Rsa1.0_04894.1_g00003.1, Rsa1.0_04894.1_g00004.1, Rsa1.0_04941.1_g00003.1, Rsa1.0_04944.1_g00001.1, Rsa1.0_04973.1_g00003.1, Rsa1.0_04991.1_g00001.1, Rsa1.0_05078.1_g00003.1, Rsa1.0_05079.1_g00001.1, Rsa1.0_05081.1_g00002.1, Rsa1.0_05081.1_g00003.1, Rsa1.0_05199.1_g00001.1, Rsa1.0_05217.1_g00002.1, Rsa1.0_05217.1_g00003.1, Rsa1.0_05230.1_g00001.1,
Rsa1.0_05235.1_g00001.1, Rsa1.0_05279.1_g00002.1, Rsa1.0_05293.1_g00003.1, Rsa1.0_05324.1_g00001.1, Rsa1.0_05360.1_g00001.1, Rsa1.0_05383.1_g00003.1, Rsa1.0_05387.1_g00003.1, Rsa1.0_05494.1_g00004.1, Rsa1.0_05532.1_g00001.1, Rsa1.0_05554.1_g00001.1, Rsa1.0_05572.1_g00003.1, Rsa1.0_05603.1_g00002.1, Rsa1.0_05669.1_g00001.1, Rsa1.0_05669.1_g00003.1, Rsa1.0_05695.1_g00001.1, Rsa1.0_05700.1_g00001.1, Rsa1.0_05739.1_g00001.1, Rsa1.0_05785.1_g00001.1, Rsa1.0_05800.1_g00004.1, Rsa1.0_05804.1_g00003.1, Rsa1.0_05864.1_g00003.1, Rsa1.0_05893.1_g00003.1, Rsa1.0_05942.1_g00004.1, Rsa1.0_05955.1_g00003.1, Rsa1.0_05974.1_g00002.1,
Rsa1.0_05984.1_g00002.1, Rsa1.0_05984.1_g00004.1, Rsa1.0_05998.1_g00002.1, Rsa1.0_06009.1_g00002.1, Rsa1.0_06010.1_g00001.1, Rsa1.0_06019.1_g00001.1, Rsa1.0_06021.1_g00002.1, Rsa1.0_06047.1_g00004.1, Rsa1.0_06113.1_g00002.1, Rsa1.0_06168.1_g00001.1, Rsa1.0_06194.1_g00001.1, Rsa1.0_06214.1_g00002.1, Rsa1.0_06389.1_g00001.1, Rsa1.0_06488.1_g00001.1, Rsa1.0_06488.1_g00002.1, Rsa1.0_06509.1_g00001.1, Rsa1.0_06522.1_g00002.1, Rsa1.0_06547.1_g00002.1, Rsa1.0_06549.1_g00001.1, Rsa1.0_06566.1_g00003.1, Rsa1.0_06569.1_g00001.1, Rsa1.0_06599.1_g00001.1, Rsa1.0_06609.1_g00001.1, Rsa1.0_06661.1_g00001.1, Rsa1.0_06690.1_g00002.1,
Rsa1.0_06710.1_g00001.1, Rsa1.0_06721.1_g00001.1, Rsa1.0_06784.1_g00001.1, Rsa1.0_06803.1_g00002.1, Rsa1.0_06803.1_g00003.1, Rsa1.0_06807.1_g00002.1, Rsa1.0_06865.1_g00002.1, Rsa1.0_06887.1_g00001.1, Rsa1.0_06898.1_g00003.1, Rsa1.0_06904.1_g00001.1, Rsa1.0_06924.1_g00002.1, Rsa1.0_06939.1_g00002.1, Rsa1.0_06940.1_g00002.1, Rsa1.0_07008.1_g00001.1, Rsa1.0_07010.1_g00002.1, Rsa1.0_07996.1_g00002.1, Rsa1.0_07996.1_g00003.1, Rsa1.0_07996.1_g00004.1

Regulon: Rsa1.0_00098.1_g00023.1 targets
